MapMan bin: Chromatin organisation > post-translational histone modification > histone methylation > arginine methylation > TDRD3-TOP3B methyl-arginine reader complex
Species: Solanum tuberosum
Database: MapMan bin assignment (Mercator4 v7, UniTato)
Identifier: 11.3.1.2.3
Parent bin: Chromatin organisation > post-translational histone modification > histone methylation > arginine methylation
Child terms with annotated genes: Chromatin organisation > post-translational histone modification > histone methylation > arginine methylation > TDRD3-TOP3B methyl-arginine reader complex > reader component *(TDRD3) (1); 11 > 3 > 1 > 2 > 3 > 2 (1)

Chromatin organisation > post-translational histone modification > histone methylation > arginine methylation > TDRD3-TOP3B methyl-arginine reader complex > reader component *(TDRD3) (1):
Soltu.DM.12G024530

11 > 3 > 1 > 2 > 3 > 2 (1):
Soltu.DM.09G030680
